A KEGG organism pathway
Organism: Ancylobacter novellus (Prokaryotes > Bacteria > Alphaproteobacteria > Ancylobacter)
Projected from a reference pathway through KEGG orthologs, so not all of it need apply to this organism.

Reactions:
D-Glucose 1-phosphate => dTDP-glucose. dTTP + D-Glucose 1-phosphate <=> Diphosphate + dTDP-glucose (R02328, EC 2.7.7.24). Catalysed by glucose-1-phosphate thymidylyltransferase: Snov_0086.
dTDP-glucose => dTDP-4-oxo-6-deoxy-D-glucose. dTDP-glucose <=> dTDP-4-oxo-6-deoxy-D-glucose + H2O (R06513, EC 4.2.1.46). Catalysed by dTDP-glucose 4,6-dehydratase: Snov_0084.

The pathway described above: Acarbose and validamycin biosynthesis - Ancylobacter novellus
KEGG pathway sno00525
Class: Metabolism > Biosynthesis of other secondary metabolites
